Pathway: Lipopolysaccharide biosynthesis - Weissella paramesenteroides
KEGG pathway wpa00540
Organism: Weissella paramesenteroides (Prokaryotes > Bacteria > Bacilli > Weissella)
Projected from a reference pathway through KEGG orthologs, so not all of it need apply to this organism.
Class: Metabolism > Glycan biosynthesis and metabolism

Lipopolysaccharide (LPS) is the major component of the outer membrane of Gram-negative bacteria consisting of three domains: a hydrophobic anchor called lipid A, a non-repeating core oligosaccharide (OS) and a repetitive glycan polymer called O-antigen or O-polysaccharide (O-PS). The enzymes for the biosynthesis of lipid A are well conserved among Gram-negative bacterial species. The core OS connecting lipid A with O-antigen is divided into inner and outer parts. Five core types, K-12 and R1-R4, are identified in Escherichia coli, with the common inner part composed of Kdo (ketodeoxyoctulosonic acid) and Hep (heptose) residues and the outer part made of various sugar residues. O-antigen is the most variable part used for serotyping of pathogenic Escherichia coli, where about 170 types are known. All three domains are involved in toxicity, pathogenicity, antimicrobial resistance and other activities.

## Reactions
D-Arabinose 5-phosphate => 3-Deoxy-D-manno-octulosonate 8-phosphate. 3-Deoxy-D-manno-octulosonate 8-phosphate + Orthophosphate <=> Phosphoenolpyruvate + D-Arabinose 5-phosphate + H2O (R03254, EC 2.5.1.55). Catalysed by 2-dehydro-3-deoxyphosphooctonate aldolase (KDO 8-P synthase): CO680_00370.
D-Arabinose 5-phosphate <=> D-Ribulose 5-phosphate (R01530, EC 5.3.1.13). Catalysed by arabinose-5-phosphate isomerase: CO680_00375.
